Organism: Acinetobacter calcoaceticus. Proteins placed by automatic annotation (unreviewed entries).

Sub-pathway: sn-glycerol 3-phosphate from glycerol
Step 1 of 1: glycerol kinase (EC 2.7.1.30). Genes: glpK (EC844_10857, A0A4R1XW96)
  glycerol + ATP = sn-glycerol 3-phosphate + ADP + H(+) [RHEA:21644]

Pathway: glycerol degradation via glycerol kinase pathway (polyol metabolism) in Acinetobacter calcoaceticus.
